Nucleotide excision repair - Capnocytophaga canimorsus
KEGG pathway ccm03420
Organism: Capnocytophaga canimorsus (Prokaryotes > Bacteria > Bacteroidota > Capnocytophaga)
Derived from the reference map by orthology, which does not show that the pathway is active here.
Class: Genetic Information Processing > Replication and repair

Nucleotide excision repair (NER) is a mechanism to recognize and repair bulky DNA damage caused by compounds, environmental carcinogens, and exposure to UV-light. In humans hereditary defects in the NER pathway are linked to at least three diseases: xeroderma pigmentosum (XP), Cockayne syndrome (CS), and trichothiodystrophy (TTD). The repair of damaged DNA involves at least 30 polypeptides within two different sub-pathways of NER known as transcription-coupled repair (TCR-NER) and global genome repair (GGR-NER). TCR refers to the expedited repair of lesions located in the actively transcribed strand of genes by RNA polymerase II (RNAP II). In GGR-NER the first step of damage recognition involves XPC-hHR23B complex together with XPE complex (in prokaryotes, uvrAB complex). The following steps of GGR-NER and TCR-NER are similar.

## Genes
- Ccan_01100: ATP-dependent helicase mfd [K03723; EC 5.6.2.4]
- Ccan_09520: Excinuclease ABC subunit A [K03701]
- Ccan_05060: Excinuclease ABC subunit A [K03701]
- Ccan_08630: Excinuclease ABC subunit B [K03702]
- Ccan_23630: Excinuclease ABC subunit C [K03703]
- Ccan_06410: ATP-dependent DNA helicase pcrA [K03657; EC 5.6.2.4]
- Ccan_17220: DNA polymerase I [K02335; EC 2.7.7.7]
- Ccan_16270: Polydeoxyribonucleotide synthase [NAD+] [K01972; EC 6.5.1.2]
